Organism: Venatoribacter cucullus ASxL5, genome GCF_016132445.1 (Gammaproteobacteria); 1 of 12 orthologous groups of one pathway present.

- TadD, Flp/Tad pilus assembly pilotin TadD, contains TPR repeats (COG5010): GJQ55_RS09680 (WP_228344759.1, 675 aa)
Not found in this genome: CpaA (COG4960), CpaB (COG3745), CpaC (COG4964), CpaE (COG4963), CpaF (COG4962), Flp (COG3847), RcpB (COG6008), TadB (COG4965), TadC (COG2064), TadE (COG4961), TadF (COG6007)

Pathway or system: Flp/Tad pili.
